# Protein modification > targeting peptide maturation > mitochondrion

Organism: Capsicum annuum
Source: MapMan bin assignment (PLAZA 5.0)

Protein modification > targeting peptide maturation > mitochondrion > IMP inner mitochondrial membrane signal peptidase heterodimer (4):
CAN.G1425.1, CAN.G154.13, CAN.G257.4, CAN.G375.70

Protein modification > targeting peptide maturation > mitochondrion > MPP mitochondrial signal peptidase heterodimer (3):
- CAN.G616.8
- CAN.G206.214
- CAN.G1858.7

Protein modification > targeting peptide maturation > mitochondrion > preprotein processing peptidase (ICP55) (1):
CAN.G1076.36

Protein modification > targeting peptide maturation > mitochondrion > mitochondrial intermediate peptidase (OCT1/MIP) (1):
- CAN.G152.16

Protein modification > targeting peptide maturation > mitochondrion > preprotein processing peptidase (ATP23) (2):
CAN.G1497.1, CAN.G386.27

Protein modification > targeting peptide maturation > mitochondrion > targeting peptid degrading peptidase (PreP) (2):
CAN.G1041.6 CAN.G1041.7

Identifier: 18.11.2
Parent bin: Protein modification > targeting peptide maturation
Child terms with annotated genes: Protein modification > targeting peptide maturation > mitochondrion > IMP inner mitochondrial membrane signal peptidase heterodimer (4); Protein modification > targeting peptide maturation > mitochondrion > MPP mitochondrial signal peptidase heterodimer (3); Protein modification > targeting peptide maturation > mitochondrion > preprotein processing peptidase (ICP55) (1); Protein modification > targeting peptide maturation > mitochondrion > mitochondrial intermediate peptidase (OCT1/MIP) (1); Protein modification > targeting peptide maturation > mitochondrion > preprotein processing peptidase (ATP23) (2); Protein modification > targeting peptide maturation > mitochondrion > targeting peptid degrading peptidase (PreP) (2)
